A KEGG organism pathway
Organism: Opisthocomus hoazin (hoatzin) (Eukaryotes > Animals > Birds > other Neoaves)
Derived from the reference map by orthology, which does not show that the pathway is active here.

Genes:
* DEFB1 (104338351): beta-defensin 1 [K23125]
* ABCA1 (104330147): ATP-binding cassette sub-family [K05641]
* ABCA2 (104329740): LOW QUALITY PROTEIN: ATP-binding cassette sub-family [K05642]
* ABCA3 (104333674): LOW QUALITY PROTEIN: ATP-binding cassette sub-family [K05643]
* ABCA4 (104335442): retinal-specific ATP-binding cassette transporter [K05644]
* ABCA12 (104327800): ATP-binding cassette sub-family [K05646]
* ABCA13 (104335944): LOW QUALITY PROTEIN: ATP-binding cassette sub-family [K05647]
* ABCA5 (104335924): ATP-binding cassette sub-family [K05648]
* 104335931: LOW QUALITY PROTEIN: ATP-binding cassette sub-family [K05651]
* ABCB9 (104327613): ATP-binding cassette sub-family [K05656]
* ABCB10 (104332617): ATP-binding cassette sub-family [K05657]
* 104332508: multidrug resistance protein 1-like [K05658; EC 7.6.2.2]
* 104332536: LOW QUALITY PROTEIN: multidrug resistance protein 3-like [K05659; EC 7.6.2.2]
* ABCB5 (104326564): ATP-binding cassette sub-family [K05660]
* ABCB6 (104339166): ATP-binding cassette sub-family [K05661]
* ABCB7 (104339096): ATP-binding cassette sub-family [K05662]
* ABCB11 (104328989): LOW QUALITY PROTEIN: bile salt export pump [K05664]
* ABCC1 (104331056): multidrug resistance-associated protein 1 [K05665; EC 7.6.2.3]

Name of this pathway: ABC transporters - Opisthocomus hoazin (hoatzin)
KEGG pathway oha02010
Class: Environmental Information Processing > Membrane transport

The ATP-binding cassette (ABC) transporters form one of the largest known protein families, and are widespread in bacteria, archaea, and eukaryotes. They couple ATP hydrolysis to active transport of a wide variety of substrates such as ions, sugars, lipids, sterols, peptides, proteins, and drugs. The structure of a prokaryotic ABC transporter usually consists of three components; typically two integral membrane proteins each having six transmembrane segments, two peripheral proteins that bind and hydrolyze ATP, and a periplasmic (or lipoprotein) substrate-binding protein. Many of the genes for the three components form operons as in fact observed in many bacterial and archaeal genomes. On the other hand, in a typical eukaryotic ABC transporter, the membrane spanning protein and the ATP-binding protein are fused, forming a multi-domain protein with the membrane-spanning domain (MSD) and the nucleotide-binding domain (NBD).
